EMBL GEMs Algoriphagus antarcticus DSM 15986: Murein Biosynthesis
Organism: Algoriphagus antarcticus DSM 15986
12 reactions and 5 genes.
The model file names no subsystems; reactions are grouped by the subsystem or pathway that their identifiers have in BiGG, VMH, KEGG or MetaCyc, so a group may be only a fragment of its pathway.

reaction | equation | compartment | EC | gene rule | PMID
MDDCP5pp: Murein D,D-carboxypeptidase (murein5p3p) (periplasm) | H2O + Two linked disacharide pentapeptide and tripeptide murein units (uncrosslinked, middle of chain) -> D-Alanine + Two linked disacharide tetrapeptide and tripeptide murein units (uncrosslinked, middle of chain) | periplasm | 3.4.16.4 | WP_086541508.1 | -
MLDCP2Bpp: Murein L,D-carboxypeptidase (murein4p3p) (periplasm) | H2O + Two linked disacharide tetrapeptide and tripeptide murein units (uncrosslinked, middle of chain) -> D-Alanine + Two linked disacharide tripeptide murein units (uncrosslinked, middle of chain) | periplasm | 3.4.17.13 | - | -
MPTG: Murein polymerizing transglycosylase | 2 Undecaprenyl-diphospho-N-acetylmuramoyl-(N-acetylglucosamine)-L-ala-D-glu-meso-2,6-diaminopimeloyl-D-ala-D-ala [cytosol] -> 2 H+ [cytosol] + 2 Undecaprenyl diphosphate [cytosol] + Two linked disacharide pentapeptide murein units (uncrosslinked, middle of chain) [periplasm] | several | - | WP_086540021.1 or WP_086543703.1 | -
MCTP1App: Murein crosslinking transpeptidase 1A:(A2pm->D-ala) (periplasm) | Two linked disacharide pentapeptide murein units (uncrosslinked, middle of chain) -> D-Alanine + Two disacharide linked murein units, pentapeptide crosslinked tetrapeptide (A2pm->D-ala) (middle of chain) | periplasm | - | WP_086540075.1 | -
MDDCP1pp: Murein D,D-carboxypeptidase (murein5px4p) (periplasm) | H2O + Two disacharide linked murein units, pentapeptide crosslinked tetrapeptide (A2pm->D-ala) (middle of chain) -> D-Alanine + Two disacharide linked murein units, tetrapeptide corsslinked tetrapeptide (A2pm->D-ala) (middle of chain) | periplasm | 3.4.16.4 | WP_086541508.1 | -
MCTP1Bpp: Murein crosslinking transpeptidase 1B:(A2pm->A2pm) (periplasm) | Two linked disacharide pentapeptide murein units (uncrosslinked, middle of chain) -> D-Alanyl-D-alanine + Two disacharide linked murein units, pentapeptide corsslinked tripeptide (A2pm->A2pm) (middle of chain) | periplasm | - | WP_086540075.1 | -
MDDCP3pp: Murein D,D-carboxypeptidase (murein5p5p) (periplasm) | H2O + Two linked disacharide pentapeptide murein units (uncrosslinked, middle of chain) -> D-Alanine + Two linked disacharide pentapeptide and tetrapeptide murein units (uncrosslinked, middle of chain) | periplasm | 3.4.16.4 | WP_086541508.1 | -
MDDCP4pp: Murein D,D-carboxypeptidase (murein5p4p) (periplasm) | H2O + Two linked disacharide pentapeptide and tetrapeptide murein units (uncrosslinked, middle of chain) -> D-Alanine + Two linked disacharide tetrapeptide murein units (uncrosslinked, middle of chain) | periplasm | 3.4.16.4 | WP_086541508.1 | -
MLDCP1Bpp: Murein L,D-carboxypeptidase (murein4p4p) (periplasm) | H2O + Two linked disacharide tetrapeptide murein units (uncrosslinked, middle of chain) -> D-Alanine + Two linked disacharide tetrapeptide and tripeptide murein units (uncrosslinked, middle of chain) | periplasm | 3.4.17.13 | - | -
MPTG2: Murein polymerizing transglycosylase 2 (three linked units) | Undecaprenyl-diphospho-N-acetylmuramoyl-(N-acetylglucosamine)-L-ala-D-glu-meso-2,6-diaminopimeloyl-D-ala-D-ala [cytosol] + Two linked disacharide pentapeptide murein units (uncrosslinked, middle of chain) [periplasm] -> H+ [cytosol] + Undecaprenyl diphosphate [cytosol] + Three linked disacharide pentapeptide murein units (uncrosslinked, middle of chain) [periplasm] | several | - | WP_086540226.1 | -
MCTP2App: Murein crosslinking transpeptidase 1A:(A2pm->D-ala) (periplasm) | Three linked disacharide pentapeptide murein units (uncrosslinked, middle of chain) -> 2 D-Alanine + Three disacharide linked murein units (pentapeptide crosslinked tetrapeptide (A2pm->D-ala) tetrapeptide corsslinked tetrapeptide (A2pm->D-ala)) (middle of chain) | periplasm | - | WP_086540075.1 | -
MDDCP2pp: Murein D,D-carboxypeptidase (murein5px4px4p) (periplasm) | H2O + Three disacharide linked murein units (pentapeptide crosslinked tetrapeptide (A2pm->D-ala) tetrapeptide corsslinked tetrapeptide (A2pm->D-ala)) (middle of chain) -> D-Alanine + Three disacharide linked murein units (tetrapeptide crosslinked tetrapeptide (A2pm->D-ala) & tetrapeptide corsslinked tetrapeptide (A2pm->D-ala)) (middle of chain) | periplasm | 3.4.16.4 | WP_086541508.1 | -

Genes: WP_086540075.1, WP_086541508.1, WP_086540021.1, WP_086543703.1, WP_086540226.1